ATP biosynthesis

Organism: Panicum hallii
Source: PhalliiCyc enzyme list, placed on PMN pathways by enzyme name (computationally predicted pathway/genome database)

Identifier: PWY-7980
Pathway class: Generation of Precursor Metabolites and Energy
Linked pathways: ATP -> adenosine deoxyribonucleotides de novo biosynthesis II; ADP -> adenosine ribonucleotides de novo biosynthesis
Evidence in the reference record: experimental

Reaction steps:
1. ADP [in] + phosphate [in] + 4 H+ [out] <=> ATP [in] + H2O [in] + 3 H+ [in] (EC 7.1.2.2; ATPSYN-RXN; location: inner membrane (sensu Gram-negative Bacteria))
   enzyme: ATP synthase, encoded by Pahal.3G123132, Pahal.5G202600, Pahal.5G220400, Pahal.1G367200, Pahal.5G249500, Pahal.1G397800, Pahal.3G189000, Pahal.7G311000, Pahal.7G311300, Pahal.5G371100, Pahal.1G455200, Pahal.3G238300, Pahal.2G070200, Pahal.5G452700, Pahal.8G179400, Pahal.8G179600, Pahal.5G526200, Pahal.4G001400, Pahal.6G048100, Pahal.9G554700, Pahal.4G054850, Pahal.7G278800, Pahal.4G055100, Pahal.6G091700, Pahal.2G387400, Pahal.1G055200, Pahal.2G403500, Pahal.5G371200, Pahal.4G236800

Genes (29): Pahal.3G123132, Pahal.5G202600, Pahal.5G220400, Pahal.1G367200, Pahal.5G249500, Pahal.1G397800, Pahal.3G189000, Pahal.7G311000, Pahal.7G311300, Pahal.5G371100, Pahal.1G455200, Pahal.3G238300, Pahal.2G070200, Pahal.5G452700, Pahal.8G179400, Pahal.8G179600, Pahal.5G526200, Pahal.4G001400, Pahal.6G048100, Pahal.9G554700, Pahal.4G054850, Pahal.7G278800, Pahal.4G055100, Pahal.6G091700, Pahal.2G387400, Pahal.1G055200, Pahal.2G403500, Pahal.5G371200, Pahal.4G236800
